AMP biosynthesis via salvage pathway in Georgenia soli

Class: Purine metabolism. Proteins placed by automatic annotation (unreviewed entries).

Sub-pathway: AMP from ADP
Step 1 of 1: adenylate kinase (EC 2.7.4.3). Genes: adk (ATJ97_2966, A0A2A9EMX7)
  AMP + ATP = 2 ADP [RHEA:12973]

Sub-pathway: AMP from adenine
Step 1 of 1: adenine phosphoribosyltransferase (EC 2.4.2.7). Genes: apt (ATJ97_0423, A0A2A9EI69)
  AMP + diphosphate = 5-phospho-alpha-D-ribose 1-diphosphate + adenine [RHEA:16609]
